Pathway: Cytoskeleton in muscle cells - Lytechinus variegatus (green sea urchin)
KEGG pathway lvg04820
Organism: Lytechinus variegatus (green sea urchin) (Eukaryotes > Animals > other Deuterostomes > Echinoderms)
Projected from a reference pathway through KEGG orthologs, so not all of it need apply to this organism.
Class: Cellular Processes > Cell motility

## Genes
- 121428430: collagen alpha-1(I) chain-like [K19721]
- 121428770: collagen alpha-1(I) chain-like [K19721]
- 121428996: collagen alpha-1(I) chain-like [K19721]
- 121429185: collagen alpha-1(V) chain-like isoform X1 [K19721]
- 121430161: leucine-rich repeat-containing G-protein coupled receptor 5-like [K04660]
- 121418969: thrombospondin-1-like isoform X1 [K16857]
- 121415095: cartilage oligomeric matrix protein-like isoform X1 [K04659]
- 121421812: fibrillin-1-like [K06825]
- 121421815: fibrillin-1-like [K06825]
- 121415783: fibrillin-2-like [K23342]
- 121415895: fibrillin-2-like [K23342]
- 121429627: collagen alpha-5(IV) chain-like isoform X1 [K06237]
- 121429798: collagen alpha-5(IV) chain-like [K06237]
- 121410989: fibulin-1-like [K17307]
- 121427289: basement membrane-specific heparan sulfate proteoglycan core protein-like [K06255]
- 121419354: nidogen-1-like [K06826]
- 121419639: syndecan-like [K16336]
- 121431144: syndecan-like [K16336]
- 121427250: agrin-like [K06254]
- 121431303: laminin subunit alpha-2-like [K05637]
- 121431309: laminin subunit alpha-2-like [K05637]
- 121426346: integrin alpha-6-like isoform X1 [K06583]
- 121425848: integrin alpha-8-like [K06584]
- 121426041: integrin alpha pat-2-like [K06584]
- 121426066: integrin alpha-V-like [K06584]
- 121426076: integrin alpha-V-like [K06584]
- 446176: LOW QUALITY PROTEIN: integrin alpha-8 [K06584]
- 121425942: integrin alpha-9-like isoform X1 [K06585]
- 121426004: integrin alpha-9-like [K06585]
- 121406200: integrin alpha-V-like [K06487]
- 121425867: integrin beta-1-like [K05719]
- 121426396: integrin beta-1-B-like [K05719]
- 121426622: integrin beta-1-A-like [K05719]
- 446174: integrin beta-1-B isoform X1 [K05719]
- 121410368: talin-1-like isoform X1 [K06271]
- 121417289: vinculin-like isoform X1 [K05700]
- 121417293: vinculin-like isoform X1 [K05700]
- 121418579: actin, cytoskeletal 1A-like [K05692]
- 121420185: actin, cytoskeletal 1A-like [K05692]
- 121422427: actin-85C-like [K05692]
- 121422498: actin, cytoplasmic-like [K05692]
- 121422812: actin, cytoplasmic A3a-like [K05692]
- 121424881: actin, cytoskeletal [K05692]
- 121426328: actin-like [K05692]
- 121428312: actin, cytoskeletal 1A [K05692]
- 121428399: actin CyI, cytoplasmic [K05692]
- 121428519: actin-15B [K05692]
- 121429675: actin, clone 302-like [K05692]
- 121430760: actin CyI, cytoplasmic-like [K05692]
- 121431408: actin, clone 302-like [K05692]
- dag1 (121411331): dystroglycan-like [K06265]
- 121417447: epsilon-sarcoglycan-like isoform X1 [K27061]
- sgcb (121408220): beta-sarcoglycan-like [K12566]
- 121412705: LOW QUALITY PROTEIN: zeta-sarcoglycan-like [K27062]
- 121413102: dystrophin-like [K10366]
- 121413111: LOW QUALITY PROTEIN: dystrophin-like [K10366]
- 121406787: beta-2-syntrophin-like [K24064]
- 121420375: sodium/potassium-transporting ATPase subunit alpha-3-like isoform X1 [K01539; EC 7.2.2.13]
- 121430258: sodium/potassium-transporting ATPase subunit beta-3-like [K01540]
- sptan1 (121428441): spectrin alpha chain, non-erythrocytic 1-like isoform X1 [K06114]
- 121418243: spectrin beta chain, non-erythrocytic 5-like [K06115]
- 121418883: spectrin beta chain-like isoform X1 [K06115]
- 121421073: cysteine and glycine-rich protein 1-like isoform X1 [K09377]
- 121421536: cysteine and glycine-rich protein 1-like isoform X1 [K09377]
- 121422183: myosin-10-like isoform X1 [K10352]
- 121411605: myosin-2 essential light chain-like [K05738]
- 121425126: myosin regulatory light chain 12A-like [K12755]
- 121421391: troponin T-like [K12046]
- 121415027: tropomyosin-like isoform X1 [K10373]
- 121415055: tropomyosin-2-like [K10373]
- 121432010: PDZ and LIM domain protein 3-like isoform X1 [K23353]
- 121409944: F-actin-capping protein subunit alpha-1-like [K10364]
- 121409962: F-actin-capping protein subunit alpha-1-like [K10364]
- capzb (121427842): F-actin-capping protein subunit beta-like [K10365]
- 121431963: PDZ and LIM domain protein 5-like isoform X1 [K19867]
- 121411110: tropomodulin-1-like [K10370]
- 121411162: tropomodulin-1-like [K10370]
- 121413349: four and a half LIM domains protein 2-like [K14380]
- 121422520: formin-like protein 3 isoform X1 [K23957]
- 121425983: formin-like protein 2 [K23957]
- 121426696: formin-like protein 3 [K23957]
- 121419077: disheveled-associated activator of morphogenesis 1-A-like isoform X1 [K04512]
- 121411918: protein diaphanous homolog 2-like isoform X1 [K05745]
- 121427376: enolase-like [K01689; EC 4.2.1.11]
- 121431809: ankyrin-2-like isoform X1 [K09255]
- ampd2 (121420202): AMP deaminase 2-like isoform X1 [K01490; EC 3.5.4.6]
- 121410906: transmembrane protein 43-like [K27488]
- 121419382: delta(14)-sterol reductase TM7SF2-like isoform X1 [K19532; EC 1.3.1.70]
- 121415393: lamin-B1-like [K07611]
- 121415747: lamin-B1-like [K07611]
- 121422084: lamin-B1-like [K07611]
